MapMan bin: Cellular respiration > glycolysis > cytosolic glycolysis > phosphofructokinase activities > pyrophosphate-dependent phosphofructokinase
Species: Citrus clementina
Database: MapMan bin assignment (PLAZA 5.0)
Identifier: 2.1.1.1.2
Parent bin: Cellular respiration > glycolysis > cytosolic glycolysis > phosphofructokinase activities

Genes assigned to this bin (4):
LOC18042840, LOC18050950, LOC18050940, LOC18050936
